S-adenosyl-L-methionine biosynthesis in Tenuifilum thalassicum

Class: Amino-acid biosynthesis. Proteins placed by automatic annotation (unreviewed entries).

Sub-pathway: S-adenosyl-L-methionine from L-methionine
Step 1 of 1: methionine adenosyltransferase (EC 2.5.1.6). Genes: metK (FHG85_00265, A0A7D4CPG6)
  L-methionine + ATP + H2O = S-adenosyl-L-methionine + phosphate + diphosphate [RHEA:21080]
